Riboflavin biosynthesis in Flavobacterium dankookense

Class: Cofactor biosynthesis. Proteins placed by automatic annotation (unreviewed entries).

Sub-pathway: 2-hydroxy-3-oxobutyl phosphate from D-ribulose 5-phosphate
Step 1 of 1: 3,4-dihydroxy-2-butanone-4-phosphate synthase (EC 4.1.99.12). Genes: ribB (BC748_0829, A0A4R6QEA9)
  D-ribulose 5-phosphate = (2S)-2-hydroxy-3-oxobutyl phosphate + formate + H(+) [RHEA:18457]

Sub-pathway: 5-amino-6-(D-ribitylamino)uracil from GTP
Step 2 of 4: diaminohydroxyphosphoribosylaminopyrimidine deaminase (EC 3.5.4.26); 5-amino-6-(5-phosphoribosylamino)uracil reductase (EC 1.1.1.193). Genes: BC748_0141 (A0A4R6QG07)
  2,5-diamino-6-hydroxy-4-(5-phosphoribosylamino)-pyrimidine + H2O + H(+) = 5-amino-6-(5-phospho-D-ribosylamino)uracil + NH4(+) [RHEA:21868]
  5-amino-6-(5-phospho-D-ribitylamino)uracil + NADP(+) = 5-amino-6-(5-phospho-D-ribosylamino)uracil + NADPH + H(+) [RHEA:17845]

Sub-pathway: riboflavin from 2-hydroxy-3-oxobutyl phosphate and 5-amino-6-(D-ribitylamino)uracil
Step 1 of 2: 6,7-dimethyl-8-ribityllumazine synthase (EC 2.5.1.78). Genes: ribH (BC748_0352, A0A4R6QFN4)
  (2S)-2-hydroxy-3-oxobutyl phosphate + 5-amino-6-(D-ribitylamino)uracil = 6,7-dimethyl-8-(1-D-ribityl)lumazine + phosphate + 2 H2O + H(+) [RHEA:26152]
